# Glyoxylate and dicarboxylate metabolism - Butyricimonas faecihominis
KEGG pathway bfh00630
Organism: Butyricimonas faecihominis (Prokaryotes > Bacteria > Bacteroidota > Butyricimonas)
Genes are placed on KEGG's reference pathway by orthology. The organism may not use every step.
Class: Metabolism > Carbohydrate metabolism

[Propanoyl-CoA metabolism, propanoyl-CoA => succinyl-CoA (module M00741, partly present)]
(1) Propanoyl-CoA => (S)-Methylmalonyl-CoA. Reaction R01859. No gene is listed for this step.
(2) (S)-Methylmalonyl-CoA => (R)-Methylmalonyl-CoA. (R)-Methylmalonyl-CoA <=> (S)-Methylmalonyl-CoA (R02765, EC 5.1.99.1). Catalysed by methylmalonyl-CoA/ethylmalonyl-CoA epimerase: mce (F1611_09085).
(3) (R)-Methylmalonyl-CoA <=> Succinyl-CoA (R00833, EC 5.4.99.2). Catalysed by methylmalonyl-CoA mutase: scpA (F1611_16780), mutA (F1611_16785).

[Further reactions]
  Acetyl-CoA => Acetoacetyl-CoA. 2 Acetyl-CoA <=> CoA + Acetoacetyl-CoA (R00238, EC 2.3.1.9). Catalysed by acetyl-CoA C-acetyltransferase: F1611_19320.
  (2S)-Ethylmalonyl-CoA <=> (2R)-Ethylmalonyl-CoA (R09979, EC 5.1.99.1). Catalysed by methylmalonyl-CoA/ethylmalonyl-CoA epimerase: mce.
  2-Phosphoglycolate => Glycolate. 2-Phosphoglycolate + H2O <=> Glycolate + Orthophosphate (R01334, EC 3.1.3.18). Catalysed by phosphoglycolate phosphatase: F1611_01685, F1611_16045.
  Hydrogen peroxide => Oxygen. 2 Hydrogen peroxide <=> Oxygen + 2 H2O (R00009, EC 1.11.1.6). Catalysed by catalase: F1611_00215.
  Glyoxylate + L-Glutamate => 2-Oxoglutarate + Glycine. Glycine + 2-Oxoglutarate <=> Glyoxylate + L-Glutamate (R00372, EC 2.6.1.-). Catalysed by 2-aminoadipate transaminase: F1611_15885.
  Glyoxylate => Glycine. L-Alanine + Glyoxylate <=> Pyruvate + Glycine (R00369, EC 2.6.1.-). Catalysed by 2-aminoadipate transaminase: F1611_15885.
  Glycine => L-Serine. 5,10-Methylenetetrahydrofolate + Glycine + H2O <=> Tetrahydrofolate + L-Serine (R00945, EC 2.1.2.1). Catalysed by glycine hydroxymethyltransferase: F1611_05180.
  Glycine => Ammonia. Glycine + Tetrahydrofolate + NAD+ <=> 5,10-Methylenetetrahydrofolate + Ammonia + CO2 + NADH + H+ (R01221, EC 1.4.1.27). Catalysed by glycine cleavage system P protein (glycine dehydrogenase): gcvP (F1611_13765); dihydrolipoyl dehydrogenase: lpdA (F1611_11905); glycine cleavage system T protein (aminomethyltransferase): gcvT (F1611_11455); glycine cleavage system H protein: gcvH (F1611_04010), F1611_07590.
  (S)-Malate <=> Oxaloacetate. (S)-Malate + NAD+ <=> Oxaloacetate + NADH + H+ (R00342, EC 1.1.1.37). Catalysed by malate dehydrogenase: mdh (F1611_00920).
  L-Glutamate => L-Glutamine. ATP + L-Glutamate + Ammonia <=> ADP + Orthophosphate + L-Glutamine (R00253, EC 6.3.1.2). Catalysed by glutamine synthetase: F1611_03975, F1611_11930.
  D-Glycerate => 2-Phospho-D-glycerate. D-Glycerate + ATP <=> 2-Phospho-D-glycerate + ADP (R08572, EC 2.7.1.165). Catalysed by glycerate 2-kinase: F1611_06830.

[Compounds on the reference map, across all species]
Oxygen; CO2; Ammonia; Pyruvate; Acetyl-CoA; L-Glutamate; 2-Oxoglutarate; Hydrogen peroxide; Acetate; Oxaloacetate; Glycine; Succinate; Glyoxylate; Formate; L-Glutamine; L-Serine; Succinyl-CoA; Propanoyl-CoA; Glycerone phosphate; Butanoyl-CoA; (S)-Malate; Citrate; Glycolate; Hydroxypyruvate; 3-Phospho-D-glycerate; Oxalate; D-Glycerate; Glycolaldehyde; Isocitrate; Oxalyl-CoA; Acetoacetyl-CoA; cis-Aconitate; meso-Tartaric acid; 2-Phospho-D-glycerate; (S)-Methylmalonyl-CoA; Formyl-CoA; Crotonoyl-CoA; Pentanoyl-CoA; (R,R)-Tartaric acid; Dihydroxyfumarate; 2-Phosphoglycolate; 4-Hydroxy-2-oxoglutarate; 2-Hydroxy-3-oxopropanoate; D-Ribulose 1,5-bisphosphate; (R)-Methylmalonyl-CoA; Ethylene glycol; Mesaconate; 3-Ethylmalate; 3-Oxalomalate; 3-Propylmalate; Formyl phosphate; 2-Hydroxy-3-oxoadipate; 2-Hydroxy-3-oxosuccinate; trans-2,3-Epoxysuccinate; (R)-3-Hydroxybutanoyl-CoA; L-threo-3-Methylaspartate; L-Malyl-CoA; L-erythro-3-Methylmalyl-CoA; 2-Methylfumaryl-CoA; N-Formylderivatives; (2S)-Ethylmalonyl-CoA; (2S)-Methylsuccinyl-CoA; (2R)-Ethylmalonyl-CoA; D-Ribulose 1-phosphate

[Modules complete in this genome]
  Glycine cleavage system (M00621)

[Related pathways]
  Glycolysis / Gluconeogenesis; Citrate cycle (TCA cycle); Pentose phosphate pathway; Ascorbate and aldarate metabolism; Fatty acid degradation; Purine metabolism; Alanine, aspartate and glutamate metabolism; Glycine, serine and threonine metabolism; Pyruvate metabolism; Carbon fixation by Calvin cycle; Vitamin B6 metabolism; Nitrogen metabolism
